Gut microbiome atlas model msp_1929: Pentose phosphate pathway
Organism: unclassified ML615J-28 Tenericutes (metagenomic species pangenome msp_1929)
11 reactions.
The model file names no subsystems; reactions are grouped by the subsystem or pathway that their identifiers have in BiGG, VMH, KEGG or MetaCyc, so a group may be only a fragment of its pathway.

reaction | equation | compartment | EC | gene rule | PMID
rxn00772: ATP:D-ribose 5-phosphotransferase | ATP + D-Ribose -> ADP + ribose-5-phosphate | cytosol | 2.7.1.15 | - | -
rxn00770: ATP:D-ribose-5-phosphate pyrophosphotransferase | ATP + ribose-5-phosphate -> AMP + PRPP | cytosol | 2.7.6.1 | - | -
rxn00777: D-Ribose-5-phosphate ketol-isomerase | ribose-5-phosphate <-> D-Ribulose5-phosphate | cytosol | 5.3.1.6 | - | -
rxn01116: D-Ribulose-5-phosphate 3-epimerase | D-Ribulose5-phosphate <-> D-Xylulose5-phosphate | cytosol | 5.1.3.1 | - | -
rxn00778: D-Ribose 1,5-phosphomutase | Ribose 1-phosphate <-> ribose-5-phosphate | cytosol | 5.4.2.2, 5.4.2.7 | - | -
rxn01108: beta-D-Glucose:NAD+ 1-oxoreductase | NAD + beta-D-Glucose <-> NADH + H+ + Gluconolactone | cytosol | 1.1.1.47 | - | -
rxn01109: beta-D-Glucose:NADP+ 1-oxoreductase | NADP + beta-D-Glucose <-> NADPH + H+ + Gluconolactone | cytosol | 1.1.1.47 | - | -
rxn01200: Sedoheptulose-7-phosphate:D-glyceraldehyde-3-phosphate | Glyceraldehyde3-phosphate + Sedoheptulose7-phosphate -> ribose-5-phosphate + D-Xylulose5-phosphate | cytosol | 2.2.1.1 | - | -
rxn01986: 2-Deoxy-D-ribose 1-phosphate 1,5-phosphomutase | deoxyribose-1-phosphate <-> deoxyribose-5-phosphate | cytosol | 5.4.2.7 | - | -
rxn01987: Deoxyribokinase | ADP + deoxyribose-5-phosphate <-> ATP + Thyminose | cytosol | 2.7.1.15 | - | -
rxn08647: glycerate kinase | ATP + Glycerate -> ADP + 2-Phospho-D-glycerate | cytosol | 2.7.1.31 | - | -